A KEGG organism pathway
Organism: Rickettsia tillamookensis (Prokaryotes > Bacteria > Alphaproteobacteria > Rickettsia)
The steps and any description are KEGG's general ones. This genome's genes are matched to them by orthology.

[Genes]
* mutS (H6P87_00420): DNA mismatch repair protein MutS [K03555]
* mutL (H6P87_01371): DNA mismatch repair protein MutL [K03572]
* pcrA (H6P87_00641): ATP-dependent DNA helicase PcrA [K03657; EC 5.6.2.4]
* xseA (H6P87_01071): Exodeoxyribonuclease 7 large subunit [K03601; EC 3.1.11.6]
* xseB (H6P87_00499): Exodeoxyribonuclease 7 small subunit [K03602; EC 3.1.11.6]
* recJ (H6P87_00720): Single-stranded-DNA-specific exonuclease RecJ [K07462; EC 3.1.-.-]
* ssb (H6P87_01311): Single-stranded DNA-binding protein [K03111]
* dnaE1 (H6P87_01229): DNA polymerase III subunit alpha [K02337; EC 2.7.7.7]
* dnaN (H6P87_00595): Beta sliding clamp [K02338; EC 2.7.7.7]
* ruvB_2 (H6P87_01350): Holliday junction ATP-dependent DNA helicase RuvB [K02343; EC 2.7.7.7]
* H6P87_00252: hypothetical protein [K02340; EC 2.7.7.7]
* H6P87_00229: hypothetical protein [K02341; EC 2.7.7.7]
* dnaQ (H6P87_01154): DNA polymerase III subunit epsilon [K02342; EC 2.7.7.7]
* H6P87_01360: hypothetical protein [K02339; EC 2.7.7.7]
* ligA (H6P87_01136): DNA ligase [K01972; EC 6.5.1.2]

The pathway described above: Mismatch repair - Rickettsia tillamookensis
KEGG pathway rtl03430
Class: Genetic Information Processing > Replication and repair
